Lhcgr
Organism: Rattus norvegicus (translated from human by orthology)
Identifier: P16235
Protein name: Lutropin-choriogonadotropic hormone receptor

Regulation collected from pathway and interaction resources:
Lhb (Lutropin subunit beta) activates Lhcgr [CellChatDB, CellPhoneDB, CellTalkDB, Fantom5, Guide2Pharma, HINT, HPMR, HPRD, Ramilowski2015, SIGNOR, STRING, Wang, connectomeDB2020, iTALK, scConnect; PMID 1922095, 24554412, 26441830, 12727981, 3470775, 34552239, 2254302, 10446903]
Cga (Glycoprotein hormones alpha chain) activates Lhcgr [CellCall, CellChatDB, CellTalkDB, Fantom5, Guide2Pharma, HINT, HPMR, HPRD, KEGG, Ramilowski2015, STRING, Wang, connectomeDB2020, iTALK, scConnect; PMID 10342833, 12727981, 1922095, 34552239]
Gnai2 (Guanine nucleotide-binding protein G(i) subunit alpha-2) acts on Lhcgr [CellTalkDB, Cellinker, EMBRACE, Fantom5, HPRD, Ramilowski2015, connectomeDB2020, iTALK; PMID 10493819]
Gnas (Guanine nucleotide-binding protein G(s) subunit alpha isoforms XLas) acts on Lhcgr [CellTalkDB, Cellinker, EMBRACE, Fantom5, HPRD, Ramilowski2015, connectomeDB2020, iTALK; PMID 10493819]
Gnas (Protein ALEX) acts on Lhcgr [CellTalkDB, Cellinker, EMBRACE, Fantom5, HPRD, Ramilowski2015, connectomeDB2020, iTALK; PMID 10493819]
Gnas (Guanine nucleotide-binding protein G(s) subunit alpha isoforms short) acts on Lhcgr [CellTalkDB, Cellinker, EMBRACE, Fantom5, HPRD, Ramilowski2015, connectomeDB2020, iTALK; PMID 10493819]
Gnas (Neuroendocrine secretory protein 55) acts on Lhcgr [CellTalkDB, Cellinker, EMBRACE, Fantom5, HPRD, Ramilowski2015, connectomeDB2020, iTALK; PMID 10493819]
Sp1 (Transcription factor Sp1) activates Lhcgr [SPIKE; PMID 12972613]
Signalling regulators without a cited paper, each activates Lhcgr: A0A8I6G553 [KEGG]
Sp1 (Transcription factor Sp1) induces transcription of Lhcgr [DoRothEA-A, ExTRI, HTRI, HTRIdb, RegNetwork, TFactS, TRED, TRRD, DoRothEA confidence A; PMID 10491299, 12972613, 16943418, 8756564]
Nr2c2 induces transcription of Lhcgr [ExTRI, GOA, SIGNOR, TRRUST, DoRothEA confidence D; PMID 10644740, 11682620, 18174360]
Nr2f1 represses transcription of Lhcgr [DoRothEA-A, ExTRI, GOA, SIGNOR, TFactS, TRRD, TRRUST, DoRothEA confidence A; PMID 10644740, 11682620, 12972613]
Nr2f6 represses transcription of Lhcgr [DoRothEA-A, SIGNOR, TFactS, TRRD, TRRUST, DoRothEA confidence A; PMID 10644740, 11682620]
Foxp3 regulates transcription of Lhcgr [HTRIdb; PMID 20554955]
Binding partners, no direction known: A0A8I6G7U9 [HPRD, Lit-BM-17; PMID 14507927]; Canx [HPRD, MPPI; PMID 9528938]